Organism: Fistulina hepatica ATCC 64428. Proteins placed by automatic annotation (unreviewed entries).

Other members. Genes: FISHEDRAFT_65666 (A0A0D7ACE4)

Pathway: D-erythroascorbate biosynthesis (cofactor biosynthesis) in Fistulina hepatica ATCC 64428.
